Cysteine biosynthesis in Allocoleopsis franciscana PCC 7113

Genome GCF_000317515.1 (Cyanobacteriota); 6 of 8 orthologous groups present.

- MET3, Sulfate adenylyltransferase small subunit (COG2046; EC 2.7.7.4): MIC7113_RS16455 (WP_015183291.1, 393 aa)
  sulfate + ATP + H(+) = adenosine 5'-phosphosulfate + diphosphate
- CysC, Adenylylsulfate kinase (COG0529; EC 2.7.1.25): MIC7113_RS16700 (WP_015183342.1, 192 aa), MIC7113_RS26245 (WP_015185228.1, 185 aa)
  adenosine 5'-phosphosulfate + ATP = 3'-phosphoadenylyl sulfate + ADP + H(+)
- CysH, Phosphoadenylyl sulfate (PAPS) reductase (COG0175; EC 1.8.4.8): MIC7113_RS04620 (WP_015181009.1, 541 aa), MIC7113_RS23765 (WP_015184744.1, 250 aa)
  [thioredoxin]-disulfide + sulfite + adenosine 3',5'-bisphosphate + 2 H(+) = [thioredoxin]-dithiol + 3'-phosphoadenylyl sulfate
- CysI, Sulfite reductase beta subunit (hemoprotein) (COG0155; EC 1.8.1.2): MIC7113_RS00610 (WP_015180229.1, 522 aa), MIC7113_RS00640 (WP_015180235.1, 517 aa), MIC7113_RS17315 (WP_015183461.1, 657 aa)
  hydrogen sulfide + 3 NADP(+) + 3 H2O = sulfite + 3 NADPH + 4 H(+)
- CysE, Serine acetyltransferase (COG1045; EC 2.3.1.30): MIC7113_RS05075 (WP_015181101.1, 170 aa), MIC7113_RS06295 (WP_172642271.1, 221 aa), MIC7113_RS24600 (WP_015184909.1, 244 aa), MIC7113_RS25105 (WP_015185007.1, 260 aa), MIC7113_RS31655 (WP_015211530.1, 193 aa)
  L-serine + acetyl-CoA = O-acetyl-L-serine + CoA
- CysK, Cysteine synthase (COG0031; EC 2.5.1.47): MIC7113_RS22100 (WP_015184410.1, 324 aa), MIC7113_RS26355 (WP_015185252.1, 320 aa)
  O-acetyl-L-serine + hydrogen sulfide = L-cysteine + acetate
Not found in this genome: CysN (COG2895), CysJ (COG0369)
